Folate polyglutamylation II

Organism: Lathyrus sativus
Source: Plant Reactome R-LST-1119484; GO: tetrahydrofolylpolyglutamate biosynthetic process (GO:0046901)

Inferred computationally, by protein orthology, from the curated rice pathway; names of forms and residue numbers follow that pathway's proteins.

Part of: Cofactor biosyntheses

Steps in order:

1. Folatepolyglutamate(n)
Reaction: a folylpolyglutamate(n+1) → L-Glu + a folylpolyglutamate(n)
Takes place in: cytosol
Catalyst: gene-LATHSAT_LOCUS4465, gamma-glutamyl-peptidase activity (EC 3.4.19.9)
Where:
  L-Glu = L-glutamate(1-)
Next: step 2

2. a folylpolyglutamate(n)+L-glutamate+ATP->a folylpolyglutamate(n+1)+phosphate+ADP
Reaction: a folylpolyglutamate(n) + L-Glu + ATP → a folylpolyglutamate(n+1) + Pi + ADP
Takes place in: cytosol
Catalyst: Homologues of folylpolyglutamate synthetase (LOC_OS10G35940.1), tetrahydrofolylpolyglutamate synthase activity (EC 6.3.2.17)
Where:
  Homologues of folylpolyglutamate synthetase (LOC_OS10G35940.1) = any of gene-LATHSAT_LOCUS7449, gene-LATHSAT_LOCUS19689
Next: step 1

Participating genes (3): gene-LATHSAT_LOCUS19689, gene-LATHSAT_LOCUS4465, gene-LATHSAT_LOCUS7449